Organism: Zostera marina
Source: MapMan bin assignment (PLAZA 5.0)

Genes assigned to this bin (1):
- Zosma04g02870

MapMan bin: Chromatin organisation > nucleosome remodeling > ISWI chromatin remodeling complexes > ISWI-CRA complex > component FHA
Identifier: 12.4.2.3.3
Parent bin: Chromatin organisation > nucleosome remodeling > ISWI chromatin remodeling complexes > ISWI-CRA complex
